Organism: Quercus lobata
Source: ValleyoakCyc enzyme list, placed on PMN pathways by enzyme name (computationally predicted pathway/genome database)

Reaction steps:
1. 4-methyl-5-(2-phosphooxyethyl)thiazole + 4-amino-2-methyl-5-(diphosphooxymethyl)pyrimidine + H+ => thiamine phosphate + diphosphate (EC 2.5.1.3)
   enzyme: thiamine phosphate synthase, encoded by QL02P016334, QL02P099453
2. thiamine phosphate + H2O => thiamine + phosphate (EC 3.1.3.100)
   no enzyme is linked to this step in the database
3. thiamine + ATP => H+ + thiamine diphosphate + AMP (EC 2.7.6.2)
   enzyme: thiamine pyrophosphokinase, encoded by QL02P086023, QL02P086060, QL12P026683, QL12P027258

Genes (6): QL02P016334, TH1, QL02P086023, QL02P086060, QL12P026683, QL12P027258

This is the pathway thiamine diphosphate biosynthesis IV (eukaryotes)

Identifier: PWY-6908
Synonyms: thiamin diphosphate biosynthesis IV (eukaryotes); vitamin B1 biosynthesis IV (eukaryotes); thiamine diphosphate biosynthesis (plants)
Pathway class: Thiamine Diphosphate Biosynthesis
Part of: superpathway of thiamine diphosphate biosynthesis III (eukaryotes)
Linked pathways: 4-amino-2-methyl-5-(diphosphooxymethyl)pyrimidine -> 4-amino-2-methyl-5-diphosphomethylpyrimidine biosynthesis II; 4-methyl-5-(2-phosphooxyethyl)thiazole -> thiazole biosynthesis III
Evidence in the reference record: computational

Summary (from the reference record of this pathway):
General Background Thiamine diphosphate, also known as vitamin B1, is known to play a fundamental role in energy metabolism. It is an essential cofactor for a variety of enzymes such as transketolase, pyruvate dehydrogenase, pyruvate decarboxylase, and α-ketoglutarate dehydrogenase [PMID 15326535]. Its discovery followed from the original early research on the anti-beriberi factor found in rice bran. Beriberi, a neurological disease, was particularly prevalent in Asia, where the refining of rice resulted in the removal of the thiamine-containing husk. Thiamine is synthesized de novo by microorganisms, plants and some lower eukaryotes (e.g. Plasmodium), but not by higher eukaryotes, which must obtain it through their diet. About This Pathway Thiamine biosynthesis is composed of the separate formation of the pyrimidine and thiazole moieties, which are subsequently coupled to form thiamine phosphate (see thiamine diphosphate biosynthesis II (Bacillus)). This pathway describes the last part of the thiamine biosynthesis pathway in Staphylococcus aureus - the coupling of the two moieties of thiamine, the thiazole and the pyrimidine, forming thiamine phosphate, and its phosphorylation to the biologically active form, thiamine diphosphate. While most bacteria achieve this phosphorylation in a single step, catalyzed by thiamine monophosphate kinase (thiL) (see thiamine diphosphate biosynthesis II (Bacillus)), eukaryotes lack that enzyme and instead utilize a pathway where thiamine phosphate is first dephosphorylated to thiamine, which is then diphosphorylated to thiamine diphosphate (see superpathway of thiamine diphosphate biosynthesis III (eukaryotes)) [PMID 19888457]. The first step in this pathway is catalyzed in Arabidopsis by the TH1 gene product, a multifunctional, chloroplast-localized protein capable of catalyzing several sequential steps in thiamine (vitamin B1) biosynthesis [PMID 17174261, 16666289]. The next step, Thiamine phosphate phosphatase, has been detected in partially purified Arabidopsis extracts, and was associated with a low molecular weight (~10 kD) protein [PMID 16666289]. However, the exact identity of this enzyme is still not known. The last step in the pathway is catalyzed in Arabidopsis by two similar cytosolic proteins, TPK1 and TPK2 [PMID 17611796]. The subcellular compartmentalization of thiamine biosynthesis is a subject of on-going investigation. While the Arabidopsis proteins TH1, ThiC, and TH1, which catalyze the early parts of the pathway, all localize to the chloroplasts [PMID 18048325, 18332905, 17174261, 11575719], the downstream TPK1 and TPK2 enzymes are both cytosolic in Arabidopsis [PMID 17611796], suggesting that intermediates in the vitamin B1 biosynthesis pathway may need to be transported out of organelles for TPP synthesis to be completed.
